A KEGG organism pathway
Organism: Elizabethkingia miricola (Prokaryotes > Bacteria > Bacteroidota > Elizabethkingia)
Projected from a reference pathway through KEGG orthologs, so not all of it need apply to this organism.

Genes
  VO54_00276: Long-chain-fatty-acid--CoA ligase FadD15 [K01897; EC 6.2.1.3]
  VO54_03470: Long-chain-fatty-acid--CoA ligase FadD15 [K01897; EC 6.2.1.3]
  lcfB (VO54_03732): Long-chain-fatty-acid--CoA ligase [K01897; EC 6.2.1.3]
  VO54_00704: mevalonate kinase [K00869; EC 2.7.1.36]
  icd (VO54_00052): Isocitrate dehydrogenase (NADP) [K00031; EC 1.1.1.42]
  yngG (VO54_02464): Hydroxymethylglutaryl-CoA lyase YngG [K01640; EC 4.1.3.4]
  katB (VO54_01493): Catalase precursor [K03781; EC 1.11.1.6]
  cat_2 (VO54_02866): Catalase [K03781; EC 1.11.1.6]
  sodC (VO54_02584): Superoxide dismutase Cu-Zn precursor [K04565; EC 1.15.1.1]
  sodA_1 (VO54_00391): Superoxide dismutase [K04564; EC 1.15.1.1]
  sodA1 (VO54_00987): Superoxide dismutase 1 precursor [K04564; EC 1.15.1.1]
  sodA_2 (VO54_02869): Superoxide dismutase Mn/Fe [K04564; EC 1.15.1.1]

The pathway described above: Peroxisome - Elizabethkingia miricola
KEGG pathway elb04146
Class: Cellular Processes > Transport and catabolism
